# Fatty acid biosynthesis - Naumovozyma castellii
KEGG pathway ncs00061
Organism: Naumovozyma castellii (Eukaryotes > Fungi > Ascomycetes > Saccharomycetes)
Projected from a reference pathway through KEGG orthologs, so not all of it need apply to this organism.
Class: Metabolism > Lipid metabolism

Fatty acid biosynthesis, elongation (module M00083, complete in this genome)
1. Acetyl-[acyl-carrier protein] + Malonyl-[acyl-carrier protein] => Acetoacetyl-[acp]. Acetyl-[acyl-carrier protein] + Malonyl-[acyl-carrier protein] <=> Acetoacetyl-[acp] + CO2 + Acyl-carrier protein (R04355, EC 2.3.1.179, 2.3.1.86). Catalysed by fatty acid synthase subunit alpha, fungi type: NCAS0G01260 (NCAS_0G01260); 3-oxoacyl-[acyl-carrier-protein] synthase II: NCAS0E03190 (NCAS_0E03190).
2. Acetoacetyl-[acp] <=> (3R)-3-Hydroxybutanoyl-[acyl-carrier protein]. (3R)-3-Hydroxybutanoyl-[acyl-carrier protein] + NADP+ <=> Acetoacetyl-[acp] + NADPH + H+ (R04533, EC 1.1.1.100, 2.3.1.86). Catalysed by 3-oxoacyl-[acyl-carrier protein] reductase: NCAS0H02960 (NCAS_0H02960); fatty acid synthase subunit alpha, fungi type: NCAS0G01260.
3. (3R)-3-Hydroxybutanoyl-[acyl-carrier protein] <=> But-2-enoyl-[acyl-carrier protein]. (3R)-3-Hydroxybutanoyl-[acyl-carrier protein] <=> But-2-enoyl-[acyl-carrier protein] + H2O (R04428, EC 2.3.1.86, 4.2.1.-). Catalysed by fatty acid synthase subunit beta, fungi type: NCAS0J01680 (NCAS_0J01680); 3-hydroxyacyl-thioester dehydratase, fungi type: NCAS0H01690 (NCAS_0H01690).
4. But-2-enoyl-[acyl-carrier protein] <=> Butyryl-[acp]. Butyryl-[acp] + NADP+ <=> But-2-enoyl-[acyl-carrier protein] + NADPH + H+ (R04430, EC 2.3.1.86, 1.3.1.-). Catalysed by fatty acid synthase subunit beta, fungi type: NCAS0J01680; mitochondrial enoyl-[acyl-carrier protein] reductase / trans-2-enoyl-CoA reductase: NCAS0A10280 (NCAS_0A10280).
5. Butyryl-[acp] + Malonyl-[acyl-carrier protein] => 3-Oxohexanoyl-[acp]. Butyryl-[acp] + Malonyl-[acyl-carrier protein] <=> 3-Oxohexanoyl-[acp] + CO2 + Acyl-carrier protein (R04952, EC 2.3.1.179, 2.3.1.86). Catalysed by fatty acid synthase subunit alpha, fungi type: NCAS0G01260; 3-oxoacyl-[acyl-carrier-protein] synthase II: NCAS0E03190.
6. 3-Oxohexanoyl-[acp] <=> (3R)-3-Hydroxyhexanoyl-[acyl-carrier protein]. (3R)-3-Hydroxyhexanoyl-[acyl-carrier protein] + NADP+ <=> 3-Oxohexanoyl-[acp] + NADPH + H+ (R04953, EC 1.1.1.100, 2.3.1.86). Catalysed by 3-oxoacyl-[acyl-carrier protein] reductase: NCAS0H02960; fatty acid synthase subunit alpha, fungi type: NCAS0G01260.
7. (3R)-3-Hydroxyhexanoyl-[acyl-carrier protein] <=> trans-Hex-2-enoyl-[acp]. (3R)-3-Hydroxyhexanoyl-[acyl-carrier protein] <=> trans-Hex-2-enoyl-[acp] + H2O (R04954, EC 2.3.1.86, 4.2.1.-). Catalysed by fatty acid synthase subunit beta, fungi type: NCAS0J01680; 3-hydroxyacyl-thioester dehydratase, fungi type: NCAS0H01690.
8. trans-Hex-2-enoyl-[acp] <=> Hexanoyl-[acp]. Hexanoyl-[acp] + NADP+ <=> trans-Hex-2-enoyl-[acp] + NADPH + H+ (R04956, EC 2.3.1.86, 1.3.1.-). Catalysed by fatty acid synthase subunit beta, fungi type: NCAS0J01680; mitochondrial enoyl-[acyl-carrier protein] reductase / trans-2-enoyl-CoA reductase: NCAS0A10280.
9. Hexanoyl-[acp] + Malonyl-[acyl-carrier protein] => 3-Oxooctanoyl-[acp]. Hexanoyl-[acp] + Malonyl-[acyl-carrier protein] <=> 3-Oxooctanoyl-[acp] + CO2 + Acyl-carrier protein (R04957, EC 2.3.1.179, 2.3.1.86). Catalysed by fatty acid synthase subunit alpha, fungi type: NCAS0G01260; 3-oxoacyl-[acyl-carrier-protein] synthase II: NCAS0E03190.
10. 3-Oxooctanoyl-[acp] <=> (3R)-3-Hydroxyoctanoyl-[acyl-carrier protein]. (3R)-3-Hydroxyoctanoyl-[acyl-carrier protein] + NADP+ <=> 3-Oxooctanoyl-[acp] + NADPH + H+ (R04536, EC 1.1.1.100, 2.3.1.86). Catalysed by 3-oxoacyl-[acyl-carrier protein] reductase: NCAS0H02960; fatty acid synthase subunit alpha, fungi type: NCAS0G01260.
11. (3R)-3-Hydroxyoctanoyl-[acyl-carrier protein] <=> trans-Oct-2-enoyl-[acp]. (3R)-3-Hydroxyoctanoyl-[acyl-carrier protein] <=> trans-Oct-2-enoyl-[acp] + H2O (R04537, EC 2.3.1.86, 4.2.1.-). Catalysed by fatty acid synthase subunit beta, fungi type: NCAS0J01680; 3-hydroxyacyl-thioester dehydratase, fungi type: NCAS0H01690.
12. trans-Oct-2-enoyl-[acp] <=> Octanoyl-[acp]. Octanoyl-[acp] + NADP+ <=> trans-Oct-2-enoyl-[acp] + NADPH + H+ (R04959, EC 2.3.1.86, 1.3.1.-). Catalysed by fatty acid synthase subunit beta, fungi type: NCAS0J01680; mitochondrial enoyl-[acyl-carrier protein] reductase / trans-2-enoyl-CoA reductase: NCAS0A10280.
13. Octanoyl-[acp] + Malonyl-[acyl-carrier protein] => 3-Oxodecanoyl-[acp]. Octanoyl-[acp] + Malonyl-[acyl-carrier protein] <=> 3-Oxodecanoyl-[acp] + CO2 + Acyl-carrier protein (R04960, EC 2.3.1.179, 2.3.1.86). Catalysed by fatty acid synthase subunit alpha, fungi type: NCAS0G01260; 3-oxoacyl-[acyl-carrier-protein] synthase II: NCAS0E03190.
14. 3-Oxodecanoyl-[acp] <=> (3R)-3-Hydroxydecanoyl-[acyl-carrier protein]. (3R)-3-Hydroxydecanoyl-[acyl-carrier protein] + NADP+ <=> 3-Oxodecanoyl-[acp] + NADPH (R04534, EC 1.1.1.100, 2.3.1.86). Catalysed by 3-oxoacyl-[acyl-carrier protein] reductase: NCAS0H02960; fatty acid synthase subunit alpha, fungi type: NCAS0G01260.
15. (3R)-3-Hydroxydecanoyl-[acyl-carrier protein] <=> trans-Dec-2-enoyl-[acp]. (3R)-3-Hydroxydecanoyl-[acyl-carrier protein] <=> trans-Dec-2-enoyl-[acp] + H2O (R04535, EC 2.3.1.86, 4.2.1.-). Catalysed by fatty acid synthase subunit beta, fungi type: NCAS0J01680; 3-hydroxyacyl-thioester dehydratase, fungi type: NCAS0H01690.
16. trans-Dec-2-enoyl-[acp] <=> Decanoyl-[acp]. Decanoyl-[acp] + NADP+ <=> trans-Dec-2-enoyl-[acp] + NADPH + H+ (R04962, EC 2.3.1.86, 1.3.1.-). Catalysed by fatty acid synthase subunit beta, fungi type: NCAS0J01680; mitochondrial enoyl-[acyl-carrier protein] reductase / trans-2-enoyl-CoA reductase: NCAS0A10280.
17. Decanoyl-[acp] + Malonyl-[acyl-carrier protein] => 3-Oxododecanoyl-[acp]. Decanoyl-[acp] + Malonyl-[acyl-carrier protein] <=> 3-Oxododecanoyl-[acp] + CO2 + Acyl-carrier protein (R04963, EC 2.3.1.179, 2.3.1.86). Catalysed by fatty acid synthase subunit alpha, fungi type: NCAS0G01260; 3-oxoacyl-[acyl-carrier-protein] synthase II: NCAS0E03190.
18. 3-Oxododecanoyl-[acp] <=> (3R)-3-Hydroxydodecanoyl-[acyl-carrier protein]. (3R)-3-Hydroxydodecanoyl-[acyl-carrier protein] + NADP+ <=> 3-Oxododecanoyl-[acp] + NADPH + H+ (R04964, EC 1.1.1.100, 2.3.1.86). Catalysed by 3-oxoacyl-[acyl-carrier protein] reductase: NCAS0H02960; fatty acid synthase subunit alpha, fungi type: NCAS0G01260.
19. (3R)-3-Hydroxydodecanoyl-[acyl-carrier protein] <=> trans-Dodec-2-enoyl-[acp]. (3R)-3-Hydroxydodecanoyl-[acyl-carrier protein] <=> trans-Dodec-2-enoyl-[acp] + H2O (R04965, EC 2.3.1.86, 4.2.1.-). Catalysed by fatty acid synthase subunit beta, fungi type: NCAS0J01680; 3-hydroxyacyl-thioester dehydratase, fungi type: NCAS0H01690.
20. trans-Dodec-2-enoyl-[acp] <=> Dodecanoyl-[acyl-carrier protein]. Dodecanoyl-[acyl-carrier protein] + NADP+ <=> trans-Dodec-2-enoyl-[acp] + NADPH + H+ (R04725, EC 2.3.1.86, 1.3.1.-). Catalysed by fatty acid synthase subunit beta, fungi type: NCAS0J01680; mitochondrial enoyl-[acyl-carrier protein] reductase / trans-2-enoyl-CoA reductase: NCAS0A10280.
21. Dodecanoyl-[acyl-carrier protein] + Malonyl-[acyl-carrier protein] => 3-Oxotetradecanoyl-[acp]. Dodecanoyl-[acyl-carrier protein] + Malonyl-[acyl-carrier protein] <=> 3-Oxotetradecanoyl-[acp] + CO2 + Acyl-carrier protein (R04726, EC 2.3.1.179, 2.3.1.86). Catalysed by fatty acid synthase subunit alpha, fungi type: NCAS0G01260; 3-oxoacyl-[acyl-carrier-protein] synthase II: NCAS0E03190.
22. 3-Oxotetradecanoyl-[acp] <=> (3R)-3-Hydroxytetradecanoyl-[acyl-carrier protein]. (3R)-3-Hydroxytetradecanoyl-[acyl-carrier protein] + NADP+ <=> 3-Oxotetradecanoyl-[acp] + NADPH + H+ (R04566, EC 1.1.1.100, 2.3.1.86). Catalysed by 3-oxoacyl-[acyl-carrier protein] reductase: NCAS0H02960; fatty acid synthase subunit alpha, fungi type: NCAS0G01260.
23. (3R)-3-Hydroxytetradecanoyl-[acyl-carrier protein] <=> trans-Tetradec-2-enoyl-[acp]. (3R)-3-Hydroxytetradecanoyl-[acyl-carrier protein] <=> trans-Tetradec-2-enoyl-[acp] + H2O (R04568, EC 2.3.1.86, 4.2.1.-). Catalysed by fatty acid synthase subunit beta, fungi type: NCAS0J01680; 3-hydroxyacyl-thioester dehydratase, fungi type: NCAS0H01690.
24. trans-Tetradec-2-enoyl-[acp] <=> Tetradecanoyl-[acp]. Tetradecanoyl-[acp] + NADP+ <=> trans-Tetradec-2-enoyl-[acp] + NADPH + H+ (R04967, EC 2.3.1.86, 1.3.1.-). Catalysed by fatty acid synthase subunit beta, fungi type: NCAS0J01680; mitochondrial enoyl-[acyl-carrier protein] reductase / trans-2-enoyl-CoA reductase: NCAS0A10280.
25. Tetradecanoyl-[acp] + Malonyl-[acyl-carrier protein] => 3-Oxohexadecanoyl-[acp]. Tetradecanoyl-[acp] + Malonyl-[acyl-carrier protein] <=> 3-Oxohexadecanoyl-[acp] + CO2 + Acyl-carrier protein (R04968, EC 2.3.1.179, 2.3.1.86). Catalysed by fatty acid synthase subunit alpha, fungi type: NCAS0G01260; 3-oxoacyl-[acyl-carrier-protein] synthase II: NCAS0E03190.
26. 3-Oxohexadecanoyl-[acp] <=> (3R)-3-Hydroxypalmitoyl-[acyl-carrier protein]. (3R)-3-Hydroxypalmitoyl-[acyl-carrier protein] + NADP+ <=> 3-Oxohexadecanoyl-[acp] + NADPH + H+ (R04543, EC 1.1.1.100, 2.3.1.86). Catalysed by 3-oxoacyl-[acyl-carrier protein] reductase: NCAS0H02960; fatty acid synthase subunit alpha, fungi type: NCAS0G01260.
27. (3R)-3-Hydroxypalmitoyl-[acyl-carrier protein] <=> trans-Hexadec-2-enoyl-[acp]. (3R)-3-Hydroxypalmitoyl-[acyl-carrier protein] <=> trans-Hexadec-2-enoyl-[acp] + H2O (R04544, EC 2.3.1.86, 4.2.1.-). Catalysed by fatty acid synthase subunit beta, fungi type: NCAS0J01680; 3-hydroxyacyl-thioester dehydratase, fungi type: NCAS0H01690.
28. trans-Hexadec-2-enoyl-[acp] <=> Hexadecanoyl-[acp]. Hexadecanoyl-[acp] + NADP+ <=> trans-Hexadec-2-enoyl-[acp] + NADPH + H+ (R04970, EC 2.3.1.86, 1.3.1.-). Catalysed by fatty acid synthase subunit beta, fungi type: NCAS0J01680; mitochondrial enoyl-[acyl-carrier protein] reductase / trans-2-enoyl-CoA reductase: NCAS0A10280.

Fatty acid biosynthesis, initiation (module M00082, complete in this genome)
1. Acetyl-CoA <=> Malonyl-CoA. ATP + Acetyl-CoA + HCO3- <=> ADP + Orthophosphate + Malonyl-CoA (R00742, EC 6.4.1.2). Catalysed by acetyl-CoA carboxylase / biotin carboxylase 1: NCAS0D04380 (NCAS_0D04380).
2. Malonyl-CoA => Malonyl-[acyl-carrier protein]. Malonyl-CoA + Acyl-carrier protein <=> CoA + Malonyl-[acyl-carrier protein] (R01626, EC 2.3.1.39, 2.3.1.86). Catalysed by [acyl-carrier-protein] S-malonyltransferase: NCAS0B01350 (NCAS_0B01350); fatty acid synthase subunit beta, fungi type: NCAS0J01680.
3. From the substrate of step 1: Acetyl-CoA => Acetyl-[acyl-carrier protein]. Acetyl-CoA + Acyl-carrier protein <=> CoA + Acetyl-[acyl-carrier protein] (R01624, EC 2.3.1.86). Catalysed by fatty acid synthase subunit beta, fungi type: NCAS0J01680.
4. Acetyl-[acyl-carrier protein] + Malonyl-[acyl-carrier protein] => Acetoacetyl-[acp]. Reaction R04355 (NCAS0G01260, NCAS0E03190), as in step 1 of module M00083.

Further reactions
* Hexadecanoic acid => Palmitoyl-CoA. ATP + Hexadecanoic acid + CoA <=> AMP + Palmitoyl-CoA + Diphosphate (R01280, EC 6.2.1.3). Catalysed by long-chain-fatty-acid---CoA ligase: NCAS0C00700 (NCAS_0C00700), NCAS0E02040 (NCAS_0E02040).
* Acyl-[acyl-carrier protein] + Malonyl-[acyl-carrier protein] => 3-Oxoacyl-[acyl-carrier protein]. Acyl-[acyl-carrier protein] + Malonyl-[acyl-carrier protein] <=> 3-Oxoacyl-[acyl-carrier protein] + CO2 + Acyl-carrier protein (R02768, EC 2.3.1.179). Catalysed by 3-oxoacyl-[acyl-carrier-protein] synthase II: NCAS0E03190.
* 3-Oxoacyl-[acyl-carrier protein] <=> (3R)-3-Hydroxyacyl-[acyl-carrier protein]. (3R)-3-Hydroxyacyl-[acyl-carrier protein] + NADP+ <=> 3-Oxoacyl-[acyl-carrier protein] + NADPH + H+ (R02767, EC 1.1.1.100). Catalysed by 3-oxoacyl-[acyl-carrier protein] reductase: NCAS0H02960.
* (3R)-3-Hydroxyacyl-[acyl-carrier protein] <=> trans-2,3-Dehydroacyl-[acyl-carrier protein]. (3R)-3-Hydroxyacyl-[acyl-carrier protein] <=> trans-2,3-Dehydroacyl-[acyl-carrier protein] + H2O (R10208, EC 4.2.1.-). Catalysed by 3-hydroxyacyl-thioester dehydratase, fungi type: NCAS0H01690.
* trans-2,3-Dehydroacyl-[acyl-carrier protein] <=> Acyl-[acyl-carrier protein]. Acyl-[acyl-carrier protein] + NADP+ <=> trans-2,3-Dehydroacyl-[acyl-carrier protein] + NADPH + H+ (R01404, EC 1.3.1.-). Catalysed by fatty acid synthase subunit beta, fungi type: NCAS0J01680; mitochondrial enoyl-[acyl-carrier protein] reductase / trans-2-enoyl-CoA reductase: NCAS0A10280.
* Hexadecanoyl-[acp] + Malonyl-[acyl-carrier protein] => 3-Oxostearoyl-[acp]. Hexadecanoyl-[acp] + Malonyl-[acyl-carrier protein] <=> 3-Oxostearoyl-[acp] + Acyl-carrier protein + CO2 (R07762, EC 2.3.1.179). Catalysed by 3-oxoacyl-[acyl-carrier-protein] synthase II: NCAS0E03190.
* 3-Oxostearoyl-[acp] <=> (3R)-3-Hydroxyoctadecanoyl-[acyl-carrier protein]. 3-Oxostearoyl-[acp] + NADPH + H+ <=> (3R)-3-Hydroxyoctadecanoyl-[acyl-carrier protein] + NADP+ (R07763, EC 1.1.1.100). Catalysed by 3-oxoacyl-[acyl-carrier protein] reductase: NCAS0H02960.
* Hexadecanoyl-[acp] => Palmitoyl-CoA. Hexadecanoyl-[acp] + CoA <=> Palmitoyl-CoA + Acyl-carrier protein (R10700, EC 2.3.1.86). Catalysed by fatty acid synthase subunit beta, fungi type: NCAS0J01680.
* Long-chain fatty acid => Long-chain acyl-CoA. ATP + Long-chain fatty acid + CoA <=> AMP + Diphosphate + Long-chain acyl-CoA (R00390, EC 6.2.1.3). Catalysed by long-chain-fatty-acid---CoA ligase: NCAS0C00700, NCAS0E02040.
* Malonyl-CoA + Acetyl-CoA => Long-chain acyl-CoA. Acetyl-CoA + n Malonyl-CoA + 2n NADPH + 4n H+ <=> Long-chain acyl-CoA + n CoA + n CO2 + 2n NADP+ + n H2O (R05190, EC 2.3.1.86). Catalysed by fatty acid synthase subunit alpha, fungi type: NCAS0G01260; fatty acid synthase subunit beta, fungi type: NCAS0J01680.

Other genes on the map
* NCAS0J01790 (NCAS_0J01790): acyl carrier protein [K03955]

Modules complete in this genome
* beta-Oxidation, acyl-CoA synthesis (M00086)
* Fatty acid biosynthesis, initiation (M00082)
* Fatty acid biosynthesis, elongation (M00083)
* Fatty acid biosynthesis in mitochondria, fungi (M00874)
